EMBL GEMs Enterococcus haemoperoxidus ATCC BAA 382: Methylglyoxal Metabolism
Organism: Enterococcus haemoperoxidus ATCC BAA 382
6 reactions and 8 genes.
The model file names no subsystems; reactions are grouped by the subsystem or pathway that their identifiers have in BiGG, VMH, KEGG or MetaCyc, so a group may be only a fragment of its pathway.

1. Methylglyoxal synthase, EC 4.2.3.3
   Dihydroxyacetone phosphate -> Methylglyoxal + Phosphate  (cytosol)
   Genes: WP_010760636.1 or WP_010762798.1 (can also be spontaneous)

2. Aldose reductase (methylglyoxal), EC 1.1.1.-
   H+ + Methylglyoxal + Nicotinamide adenine dinucleotide phosphate - reduced -> Acetol + Nicotinamide adenine dinucleotide phosphate  (cytosol)
   Genes: WP_010761060.1

3. D-Lactaldehyde:NAD+ 1-oxidoreductase, EC 1.1.1.79
   H+ + Methylglyoxal + Nicotinamide adenine dinucleotide - reduced -> D-Lactaldehyde + Nicotinamide adenine dinucleotide  (cytosol)
   Genes: WP_010762064.1 or WP_010762674.1

4. L-Lactaldehyde:NADP+ 1-oxidoreductase, EC 1.2.1.49
   H+ + Methylglyoxal + Nicotinamide adenine dinucleotide phosphate - reduced -> L-Lactaldehyde + Nicotinamide adenine dinucleotide phosphate  (cytosol)

5. Lactoylglutathione lyase, EC 4.4.1.5
   Reduced glutathione + Methylglyoxal -> (R)-S-Lactoylglutathione  (cytosol)
   Genes: WP_010760731.1 or WP_010761285.1

6. Hydroxyacylglutathione hydrolase, EC 3.1.2.6
   H2O + (R)-S-Lactoylglutathione -> Reduced glutathione + H+ + D-Lactate  (cytosol)
   Genes: WP_010761175.1